L-histidine degradation into L-glutamate in Kordia antarctica

Class: Amino-acid degradation. Proteins placed by automatic annotation (unreviewed entries).

Sub-pathway: N-formimidoyl-L-glutamate from L-histidine
Step 1 of 3: histidine ammonia-lyase (EC 4.3.1.3). Genes: hutH (IMCC3317_13340, A0A7L4ZGZ2)
  L-histidine = trans-urocanate + NH4(+) [RHEA:21232]
Step 2 of 3: urocanate hydratase (EC 4.2.1.49). Genes: hutU (IMCC3317_21510, A0A7L4ZJU6)
  4-imidazolone-5-propanoate = trans-urocanate + H2O [RHEA:13101]
Step 3 of 3: imidazolonepropionase (EC 3.5.2.7). Genes: hutI_1 (IMCC3317_42760, A0A7L4ZRP1)
  4-imidazolone-5-propanoate + H2O = N-formimidoyl-L-glutamate [RHEA:23660]
